# Protein translocation > peroxisome > importomer translocation system

Organism: Anthoceros agrestis
Source: MapMan bin assignment (PLAZA 5.0)

Protein translocation > peroxisome > importomer translocation system > cargo-receptor system (1):
AagrBONN_evm.TU.Sc2ySwM_117.3414

Protein translocation > peroxisome > importomer translocation system > cargo-receptor docking complex (3):
AagrBONN_evm.TU.Sc2ySwM_117.2261 AagrBONN_evm.TU.Sc2ySwM_368.3329 AagrBONN_evm.TU.Sc2ySwM_117.2262

Protein translocation > peroxisome > importomer translocation system > receptor monoubiquitination system (3):
AagrBONN_evm.TU.Sc2ySwM_228.1659, AagrBONN_evm.TU.Sc2ySwM_228.2413, AagrBONN_evm.TU.Sc2ySwM_362.2694

Protein translocation > peroxisome > importomer translocation system > receptor polyubiquitination system (2):
AagrBONN_evm.TU.Sc2ySwM_117.3066, AagrBONN_evm.TU.Sc2ySwM_228.2361

Protein translocation > peroxisome > importomer translocation system > receptor export system (5):
- AagrBONN_evm.TU.Sc2ySwM_228.2452
- AagrBONN_evm.TU.Sc2ySwM_228.802
- AagrBONN_evm.TU.Sc2ySwM_340.1344
- AagrBONN_evm.TU.Sc2ySwM_344.4450
- AagrBONN_evm.TU.Sc2ySwM_368.410

Identifier: 23.4.1
Parent bin: Protein translocation > peroxisome
Child terms with annotated genes: Protein translocation > peroxisome > importomer translocation system > cargo-receptor system (1); Protein translocation > peroxisome > importomer translocation system > cargo-receptor docking complex (3); Protein translocation > peroxisome > importomer translocation system > receptor monoubiquitination system (3); Protein translocation > peroxisome > importomer translocation system > receptor polyubiquitination system (2); Protein translocation > peroxisome > importomer translocation system > receptor export system (5)
